Organism: Brevundimonas halotolerans. Proteins placed by automatic annotation (unreviewed entries).

Sub-pathway: pyridoxine 5'-phosphate from D-erythrose 4-phosphate
Step 4 of 5: 4-hydroxythreonine-4-phosphate dehydrogenase (EC 1.1.1.262). Genes: pdxA (FHS65_001604, A0A7W9A3N3)
  4-(phosphooxy)-L-threonine + NAD(+) = 3-amino-2-oxopropyl phosphate + CO2 + NADH [RHEA:32275]
Step 5 of 5: pyridoxine 5'-phosphate synthase (EC 2.6.99.2). Genes: pdxJ (FHS65_001611, A0A7W9A3X2)
  3-amino-2-oxopropyl phosphate + 1-deoxy-D-xylulose 5-phosphate = pyridoxine 5'-phosphate + phosphate + 2 H2O + H(+) [RHEA:15265]

Pathway: pyridoxine 5'-phosphate biosynthesis (cofactor biosynthesis) in Brevundimonas halotolerans.
